Oxidoreductases: acting on a sulfur group of donors (EC 1.8) in the metabolic network rhea_METHJ of Methanospirillum hungatei JF-1 (strain ATCC 27890 / DSM 864 / NBRC 100397 / JF-1)

- peptide-methionine (S)-S-oxide reductase: [thioredoxin]-dithiol + L-methionyl-(S)-S-oxide-[protein] <=> [thioredoxin]-disulfide + L-methionyl-[protein] + H2O [generic compartment 1]. Genes: msrA. EC 1.8.4.11
- peptide-methionine (S)-S-oxide reductase: [thioredoxin]-dithiol + L-methionine (S)-S-oxide <=> [thioredoxin]-disulfide + L-methionine + H2O [generic compartment 1]. Genes: msrA. EC 1.8.4.11
